Riboflavin metabolism - Alternaria alternata
KEGG pathway aalt00740
Organism: Alternaria alternata (Eukaryotes > Fungi > Ascomycetes > Dothideomycetes)
The steps and any description are KEGG's general ones. This genome's genes are matched to them by orthology.
Class: Metabolism > Metabolism of cofactors and vitamins

Riboflavin biosynthesis, fungi, GTP => riboflavin/FMN/FAD (module M00911, partly present)
Step 1: GTP => 2,5-Diamino-6-(5-phospho-D-ribosylamino)pyrimidin-4(3H)-one. Reaction R00425. No gene is listed for this step.
Step 2: 2,5-Diamino-6-(5-phospho-D-ribosylamino)pyrimidin-4(3H)-one => 2,5-Diamino-6-(5-phospho-D-ribitylamino)pyrimidin-4(3H)-one. 2,5-Diamino-6-(5-phospho-D-ribosylamino)pyrimidin-4(3H)-one + NADH + H+ <=> 2,5-Diamino-6-(5-phospho-D-ribitylamino)pyrimidin-4(3H)-one + NAD+ (R09375, EC 1.1.1.302). Catalysed by 2,5-diamino-6-(ribosylamino)-4(3H)-pyrimidinone 5'-phosphate reductase: CC77DRAFT_1062869. Alternatively: 2,5-Diamino-6-(5-phospho-D-ribosylamino)pyrimidin-4(3H)-one + NADPH + H+ <=> 2,5-Diamino-6-(5-phospho-D-ribitylamino)pyrimidin-4(3H)-one + NADP+ (R09376, EC 1.1.1.302). Catalysed by 2,5-diamino-6-(ribosylamino)-4(3H)-pyrimidinone 5'-phosphate reductase: CC77DRAFT_1062869.
Step 3: 2,5-Diamino-6-(5-phospho-D-ribitylamino)pyrimidin-4(3H)-one => 5-Amino-6-(5'-phospho-D-ribitylamino)uracil. Reaction R09377. No gene is listed for this step.
Step 4: 5-Amino-6-(5'-phospho-D-ribitylamino)uracil => 5-Amino-6-(1-D-ribitylamino)uracil. Reaction R07280. No gene is listed for this step.
Step 5: New starting compound: D-Ribulose 5-phosphate => L-3,4-Dihydroxybutan-2-one 4-phosphate. D-Ribulose 5-phosphate <=> L-3,4-Dihydroxybutan-2-one 4-phosphate + Formate (R07281, EC 4.1.99.12). Catalysed by 3,4-dihydroxy 2-butanone 4-phosphate synthase: CC77DRAFT_1020535.
Step 6: 5-Amino-6-(1-D-ribitylamino)uracil + L-3,4-Dihydroxybutan-2-one 4-phosphate => 6,7-Dimethyl-8-(D-ribityl)lumazine. 5-Amino-6-(1-D-ribitylamino)uracil + L-3,4-Dihydroxybutan-2-one 4-phosphate <=> 6,7-Dimethyl-8-(D-ribityl)lumazine + 2 H2O + Orthophosphate (R04457, EC 2.5.1.78). Catalysed by 6,7-dimethyl-8-ribityllumazine synthase: CC77DRAFT_987650.
Step 7: 6,7-Dimethyl-8-(D-ribityl)lumazine => Riboflavin. 2 6,7-Dimethyl-8-(D-ribityl)lumazine <=> Riboflavin + 5-Amino-6-(1-D-ribitylamino)uracil (R00066, EC 2.5.1.9). Catalysed by riboflavin synthase: CC77DRAFT_929501.
Step 8: Riboflavin => FMN. ATP + Riboflavin <=> ADP + FMN (R00549, EC 2.7.1.26). Catalysed by riboflavin kinase: CC77DRAFT_1008815.
Step 9: FMN => FAD. ATP + FMN <=> Diphosphate + FAD (R00161, EC 2.7.7.2). Catalysed by FAD synthetase: CC77DRAFT_1020634.

Further reactions
* FMN => Riboflavin. FMN + H2O <=> Riboflavin + Orthophosphate (R00548, EC 3.1.3.2). Catalysed by acid phosphatase: CC77DRAFT_1045748, CC77DRAFT_925922, CC77DRAFT_951691, CC77DRAFT_992849; low molecular weight phosphotyrosine protein phosphatase: CC77DRAFT_1090897.
* Dimethylallyl diphosphate => Dimethylallyl phosphate. Dimethylallyl diphosphate + H2O <=> Dimethylallyl phosphate + Orthophosphate (R12896, EC 3.6.1.-). Catalysed by ADP-ribose diphosphatase: CC77DRAFT_1015575, CC77DRAFT_926542, CC77DRAFT_938423.
